Organism: Nicotiana tomentosiformis
Source: PlantRegMap

Genes with the motif in their promoter (454):
LOC104086604 LOC104116863 LOC104110072 LOC104092162 LOC104100015 LOC104096142 LOC104098245 LOC104100627 LOC104086663 LOC104098030 LOC104104931 LOC104092779 LOC104102829 LOC104086929 LOC104105189 LOC104109908 LOC104115985 LOC104091792 LOC104086325 LOC104106778 LOC104095511 LOC104118805 LOC104120955 LOC104106880 LOC104096489
LOC104116113 LOC104120906 LOC104103355 LOC104087851 LOC104091565 LOC104104776 LOC104097408 LOC104116729 LOC104107674 LOC104098041 LOC104097274 LOC104099809 LOC104095127 LOC104098477 LOC104084929 LOC104095486 LOC104109541 LOC104112201 LOC104100182 LOC104096002 LOC104087566 LOC104100625 LOC104090251 TRNAL-CAA LOC104118695
LOC104110444 LOC104117854 LOC104116105 LOC104119621 LOC104096665 LOC104110009 LOC104095531 LOC104099550 LOC104088742 LOC104109404 LOC104096741 LOC104117916 LOC104104129 LOC104106768 LOC104103297 LOC104096652 LOC104116236 LOC104107245 LOC104105406 LOC104103361 LOC104105500 LOC104097172 LOC104097174 LOC104116758 LOC104095906
LOC104119358 LOC104119738 LOC104097362 LOC104086415 LOC104108744 LOC104116504 LOC104110793 LOC104098117 LOC104115139 LOC104104043 LOC104085777 LOC104101034 LOC104092372 LOC104115256 LOC104109581 LOC104092015 LOC104097279 LOC104109934 LOC104106300 LOC104097823 LOC104097086 LOC104086443 LOC104089601 LOC104100051 LOC104119566
LOC104092810 LOC104092030 LOC104114773 LOC104085864 LOC104106794 LOC104105230 LOC104085982 LOC104099294 LOC104101539 LOC104096718 LOC104109762 LOC104106183 LOC104090587 LOC104084806 LOC104094911 LOC104098593 LOC104111235 LOC104094726 LOC104085369 LOC104119520 LOC104092958 LOC104099615 LOC104118303 LOC104106983 LOC104097878
LOC104117250 LOC104119505 LOC104101205 LOC104115456 LOC104098713 LOC104121689 LOC104120902 LOC104085834 LOC104106403 LOC104089334 LOC104104409 LOC104098659 LOC104098399 LOC104118984 LOC104097836 LOC104104119 LOC104100665 LOC104087337 LOC104090798 LOC104106395 LOC104110090 LOC104117926 LOC104115029 LOC104088413 LOC104120573
LOC104112016 LOC104099724 LOC104088710 LOC104109459 LOC104111601 LOC104092352 LOC104107998 LOC104100001 LOC104098795 LOC104101110 LOC104103302 LOC104097644 LOC104087667 LOC104096997 LOC104114406 LOC104087239 LOC104091206 LOC104100541 LOC104114594 LOC104099850 LOC104119775 LOC104106375 LOC104086258 LOC104112078 LOC104086584
LOC104090725 LOC104104180 LOC104095454 LOC104112579 LOC104094514 LOC104087735 LOC104092508 LOC104098571 LOC104095053 LOC104103254 LOC104099341 LOC104107914 LOC104109267 LOC104090366 LOC104117981 LOC104118483 LOC104102392 LOC104099237 LOC104117207 LOC104105731 LOC104085722 LOC104105724 LOC104118858 LOC104111068 LOC104100845
LOC104095131 LOC104087030 LOC104106428 TRNAV-AAC LOC104089616 LOC104088174 LOC104086199 LOC104088952 TRNAK-UUU LOC104118464 LOC104094009 LOC104100163 LOC104104578 LOC104109971 LOC104120678 LOC104088210 LOC104085310 LOC104100218 LOC104114937 LOC104092165 LOC104098258 LOC104113347 LOC104118835 LOC104108740 LOC104087672
LOC104103145 LOC104111350 LOC104113259 LOC104087805 LOC104092382 LOC104092311 LOC104102083 LOC104115497 LOC104092911 LOC104100977 LOC104097990 LOC104097074 LOC104088157 LOC104106602 LOC104084978 LOC104099066 LOC104117374 LOC104107343 LOC104101609 LOC104116074 LOC104112619 LOC104099949 LOC104086856 LOC104107527 LOC104112217
LOC104104397 LOC104089205 LOC104087562 LOC104110550 LOC104097599 LOC104098396 LOC104096241 LOC104116677 LOC104117943 LOC104091721 TRNAF-GAA LOC104112969 LOC104099753 LOC104086988 LOC104102890 LOC104108375 LOC104096344 LOC104091594 LOC104097904 LOC104085137 LOC104117693 LOC104106318 LOC104085213 LOC104098667 LOC104108097
LOC104117923 LOC104115393 LOC104120069 LOC104097701 LOC104104875 LOC104087790 LOC104113459 LOC104102059 LOC104109580 LOC104093491 LOC104103098 LOC104119634 LOC104098340 LOC104097034 LOC104107691 LOC104096812 LOC104090260 LOC104104099 LOC104092394 LOC104098894 LOC104084451 LOC104102763 LOC104116669 LOC104097109 LOC104086921
LOC104102641 LOC104103208 LOC104096277 LOC104098573 LOC104097031 LOC104091822 LOC104085421 LOC104110700 LOC104107543 LOC104099370 LOC104110849 LOC104119454 LOC104118101 LOC104090053 LOC104112164 LOC104092436 LOC104106686 LOC104089890 LOC104107709 LOC104090363 LOC104085021 LOC104111386 LOC104094595 LOC104100201 LOC104115100
LOC104094049 LOC104118597 LOC104096864 LOC104110296 LOC104097603 LOC104110237 LOC104101060 LOC104113613 LOC104087041 LOC104114811 LOC104106199 LOC104098142 LOC104120580 LOC104091658 LOC104088557 LOC104087553 LOC104102895 LOC104117853 LOC104121526 LOC104112780 LOC104110883 LOC104090782 LOC104091819 LOC104087106 LOC104121537
LOC104099406 LOC104112937 LOC104118582 LOC104094000 LOC104113846 LOC104121064 LOC104105948 LOC104093105 LOC104115196 LOC104112278 LOC104117078 LOC104089668 LOC104111610 LOC104118801 LOC104120999 LOC104108970 LOC104106081 LOC104100172 LOC104091485 LOC104114551 LOC104119123 LOC104115845 LOC104114238 LOC104095857 LOC104103490
LOC104096551 LOC104114678 LOC104089227 LOC104104474 LOC104096539 LOC104106383 LOC104098517 LOC104089988 LOC104119277 LOC104095134 LOC104115478 LOC104085826 LOC104113592 LOC104108748 TRNAV-CAC LOC104102902 LOC104094651 LOC104102063 LOC104119195 LOC104115901 LOC104097310 LOC104087062 LOC104119012 LOC104098829 LOC104090126
LOC104100173 LOC104110839 LOC104117752 LOC104110110 LOC104098240 LOC104085467 LOC104091562 LOC104094785 LOC104108116 LOC104093370 LOC104111434 LOC104089707 LOC104114207 LOC104096447 LOC104097111 LOC104110200 LOC104096726 LOC104089698 LOC104094315 LOC104117127 LOC104116292 LOC104108627 LOC104097194 LOC104093440 LOC104121194
LOC104101944 LOC104115964 LOC104108416 LOC104097350 LOC104109893 LOC104086381 LOC104109884 LOC104115670 LOC104092787 LOC104099310 LOC104091781 TRNAT-UGU LOC104097173 LOC104094396 LOC104086342 LOC104095299 LOC104119751 LOC104108284 LOC104097559 LOC104085908 LOC104099265 LOC104110158 LOC104093831 LOC104097583 LOC104115557
LOC104107566 LOC104100423 LOC104112219 LOC104096020

Regulon: LOC104091848 targets
